Organism: Chitinophaga lutea. Proteins placed by automatic annotation (unreviewed entries).

Member: 3-hydroxyacyl-CoA dehydrogenase (EC 1.1.1.35). Genes: EGT74_04650 (A0A3N4Q9Y6)
  a (3S)-3-hydroxyacyl-CoA + NAD(+) = a 3-oxoacyl-CoA + NADH + H(+) [RHEA:22432]

Pathway: fatty acid beta-oxidation (lipid metabolism) in Chitinophaga lutea.
